Organism: Physcomitrium patens
Source: MapMan bin assignment (MapMan store resource 542)

Genes assigned to this bin (1):
- pp3c8_12820v3.1

MapMan bin: Carbohydrate metabolism > starch metabolism > biosynthesis > ISA1-ISA2 isoamylase-type starch debranching complex > component ISA2
Identifier: 3.2.2.6.2
Parent bin: Carbohydrate metabolism > starch metabolism > biosynthesis > ISA1-ISA2 isoamylase-type starch debranching complex
